Fatty acid beta-oxidation in Litorilituus sediminis

Class: Lipid metabolism. Proteins placed by automatic annotation (unreviewed entries).

Member: enoyl-CoA hydratase (EC 4.2.1.17); 3-hydroxyacyl-CoA dehydrogenase (EC 1.1.1.35); 3-hydroxybutyryl-CoA epimerase (EC 5.1.2.3); Delta(3)-Delta(2)-enoyl-CoA isomerase (EC 5.3.3.8). Genes: fadB (EMK97_09550, A0A4P6P3I1)
  a (3S)-3-hydroxyacyl-CoA = a (2E)-enoyl-CoA + H2O [RHEA:16105]
  a (3S)-3-hydroxyacyl-CoA + NAD(+) = a 3-oxoacyl-CoA + NADH + H(+) [RHEA:22432]
  a 4-saturated-(3S)-3-hydroxyacyl-CoA = a (3E)-enoyl-CoA + H2O [RHEA:20724]
  (3S)-3-hydroxybutanoyl-CoA = (3R)-3-hydroxybutanoyl-CoA [RHEA:21760]
  a (3E)-enoyl-CoA = a 4-saturated (2E)-enoyl-CoA [RHEA:45228]
  a (3Z)-enoyl-CoA = a 4-saturated (2E)-enoyl-CoA [RHEA:45900]
Member: long-chain-acyl-CoA dehydrogenase (EC 1.3.8.8); medium-chain acyl-CoA dehydrogenase (EC 1.3.8.7). Genes: EMK97_00750 (A0A4P6P1I7)
  a long-chain 2,3-saturated fatty acyl-CoA + oxidized [electron-transfer flavoprotein] + H(+) = a long-chain (2E)-enoyl-CoA + reduced [electron-transfer flavoprotein] [RHEA:17721]
  a medium-chain 2,3-saturated fatty acyl-CoA + oxidized [electron-transfer flavoprotein] + H(+) = a medium-chain (2E)-enoyl-CoA + reduced [electron-transfer flavoprotein] [RHEA:14477]
Member: acetyl-CoA C-acyltransferase (EC 2.3.1.16). Genes: fadI (EMK97_04410, A0A4P6P4L5), fadA (EMK97_09545, A0A4V0ZG37)
  an acyl-CoA + acetyl-CoA = a 3-oxoacyl-CoA + CoA [RHEA:21564]
Member: 3-hydroxyacyl-CoA dehydrogenase (EC 1.1.1.35). Genes: fadJ (EMK97_04405, A0A4P6P2U3)
  a (3S)-3-hydroxyacyl-CoA + NAD(+) = a 3-oxoacyl-CoA + NADH + H(+) [RHEA:22432]
